A KEGG organism pathway
Organism: Propioniciclava soli (Prokaryotes > Bacteria > Actinomycetota > Propioniciclava)
Projected from a reference pathway through KEGG orthologs, so not all of it need apply to this organism.
Only part of this genome's gene assignments is listed here.

Reactions:
* Sulfate => Adenylyl sulfate. ATP + Sulfate <=> Diphosphate + Adenylyl sulfate (R00529, EC 2.7.7.4). Catalysed by sulfate adenylyltransferase subunit 2: cysD (PCC79_04365).
* (2S,4S)-4-Hydroxy-2,3,4,5-tetrahydrodipicolinate => 2,3,4,5-Tetrahydrodipicolinate. 2,3,4,5-Tetrahydrodipicolinate + NAD+ + H2O <=> (2S,4S)-4-Hydroxy-2,3,4,5-tetrahydrodipicolinate + NADH + H+ (R04198, EC 1.17.1.8). Catalysed by 4-hydroxy-tetrahydrodipicolinate reductase: dapB (PCC79_05735).
* (2S,4S)-4-Hydroxy-2,3,4,5-tetrahydrodipicolinate => 2,3,4,5-Tetrahydrodipicolinate. 2,3,4,5-Tetrahydrodipicolinate + NADP+ + H2O <=> (2S,4S)-4-Hydroxy-2,3,4,5-tetrahydrodipicolinate + NADPH + H+ (R04199, EC 1.17.1.8). Catalysed by 4-hydroxy-tetrahydrodipicolinate reductase: dapB.

This pathway is Monobactam biosynthesis - Propioniciclava soli.
KEGG pathway psoi00261
Class: Metabolism > Biosynthesis of other secondary metabolites
